Pentose phosphate pathway - Castellaniella ginsengisoli
KEGG pathway cgin00030
Organism: Castellaniella ginsengisoli (Prokaryotes > Bacteria > Betaproteobacteria > Castellaniella)
Derived from the reference map by orthology, which does not show that the pathway is active here.
Class: Metabolism > Carbohydrate metabolism

The pentose phosphate pathway is a process of glucose turnover that produces NADPH as reducing equivalents and pentoses as essential parts of nucleotides. There are two different phases in the pathway. One is irreversible oxidative phase in which glucose-6P is converted to ribulose-5P by oxidative decarboxylation, and NADPH is generated. The other is reversible non-oxidative phase in which phosphorylated sugars are interconverted to generate xylulose-5P, ribulose-5P, and ribose-5P. Phosphoribosyl pyrophosphate (PRPP) formed from ribose-5P is an activated compound used in the biosynthesis of histidine and purine/pyrimidine nucleotides. This pathway map also shows the Entner-Doudoroff pathway where 6-P-gluconate is dehydrated and then cleaved into pyruvate and glyceraldehyde-3P.

Pentose phosphate pathway, non-oxidative phase, fructose-6P => ribose-5P (module M00007, complete in this genome):
Step 1: D-Fructose 6-phosphate + D-Glyceraldehyde 3-phosphate <=> D-Erythrose 4-phosphate + D-Xylulose 5-phosphate (R01067, EC 2.2.1.1). Catalysed by transketolase: tkt (ABRZ00_08595).
Step 2: D-Erythrose 4-phosphate + D-Fructose 6-phosphate <=> Sedoheptulose 7-phosphate + D-Glyceraldehyde 3-phosphate. Sedoheptulose 7-phosphate + D-Glyceraldehyde 3-phosphate <=> D-Erythrose 4-phosphate + D-Fructose 6-phosphate (R08575, EC 2.2.1.2). Catalysed by transaldolase: tal (ABRZ00_02795).
Step 3: Sedoheptulose 7-phosphate + D-Glyceraldehyde 3-phosphate <=> D-Ribose 5-phosphate + D-Xylulose 5-phosphate (R01641, EC 2.2.1.1). Catalysed by transketolase: tkt.
Step 4: D-Xylulose 5-phosphate <=> D-Ribulose 5-phosphate. D-Ribulose 5-phosphate <=> D-Xylulose 5-phosphate (R01529, EC 5.1.3.1). Catalysed by ribulose-phosphate 3-epimerase: rpe (ABRZ00_07100).
Step 5: D-Ribulose 5-phosphate <=> D-Ribose 5-phosphate. D-Ribose 5-phosphate <=> D-Ribulose 5-phosphate (R01056, EC 5.3.1.6). Catalysed by ribose 5-phosphate isomerase A: rpiA (ABRZ00_10155).

Pentose phosphate pathway (Pentose phosphate cycle) (module M00004, partly present):
Step 1: beta-D-Glucose 6-phosphate => D-Glucono-1,5-lactone 6-phosphate. Reaction R02736 or R10907. No gene is listed for this step.
Step 2: D-Glucono-1,5-lactone 6-phosphate => 6-Phospho-D-gluconate. Reaction R02035. No gene is listed for this step.
Step 3: 6-Phospho-D-gluconate => D-Ribulose 5-phosphate. 6-Phospho-D-gluconate + NADP+ <=> D-Ribulose 5-phosphate + CO2 + NADPH + H+ (R01528, EC 1.1.1.44). Catalysed by 6-phosphogluconate dehydrogenase: gnd (ABRZ00_02490). Alternatively: 6-Phospho-D-gluconate + NAD+ <=> D-Ribulose 5-phosphate + CO2 + NADH + H+ (R10221, EC 1.1.1.343). Catalysed by 6-phosphogluconate dehydrogenase: gnd.
Step 4: D-Ribulose 5-phosphate <=> D-Xylulose 5-phosphate. Reaction R01529 (rpe), as in step 4 of module M00007.
Step 5: From the product of step 3: D-Ribulose 5-phosphate <=> D-Ribose 5-phosphate. Reaction R01056 (rpiA), as in step 5 of module M00007.
Step 6: D-Ribose 5-phosphate + D-Xylulose 5-phosphate <=> Sedoheptulose 7-phosphate + D-Glyceraldehyde 3-phosphate. Reaction R01641 (tkt), as in step 3 of module M00007.
Step 7: Sedoheptulose 7-phosphate + D-Glyceraldehyde 3-phosphate <=> D-Erythrose 4-phosphate + D-Fructose 6-phosphate. Reaction R08575 (tal), as in step 2 of module M00007.
Step 8: D-Erythrose 4-phosphate + D-Xylulose 5-phosphate <=> D-Fructose 6-phosphate + D-Glyceraldehyde 3-phosphate. Reaction R01067 (tkt), as in step 1 of module M00007.
Step 9: D-Fructose 6-phosphate <=> alpha-D-Glucose 6-phosphate. alpha-D-Glucose 6-phosphate <=> D-Fructose 6-phosphate (R13199, EC 5.3.1.9). Catalysed by glucose-6-phosphate isomerase: pgi (ABRZ00_05975).
Step 10: alpha-D-Glucose 6-phosphate <=> beta-D-Glucose 6-phosphate (R02739, EC 5.3.1.9). Catalysed by glucose-6-phosphate isomerase: pgi.

Entner-Doudoroff pathway, glucose-6P => glyceraldehyde-3P + pyruvate (module M00008, partly present):
Step 1: beta-D-Glucose 6-phosphate => D-Glucono-1,5-lactone 6-phosphate. Reaction R02736. No gene is listed for this step.
Step 2: D-Glucono-1,5-lactone 6-phosphate => 6-Phospho-D-gluconate. Reaction R02035. No gene is listed for this step.
Step 3: 6-Phospho-D-gluconate => 2-Dehydro-3-deoxy-6-phospho-D-gluconate. 6-Phospho-D-gluconate <=> 2-Dehydro-3-deoxy-6-phospho-D-gluconate + H2O (R02036, EC 4.2.1.12). Catalysed by phosphogluconate dehydratase: edd (ABRZ00_02245).
Step 4: 2-Dehydro-3-deoxy-6-phospho-D-gluconate <=> D-Glyceraldehyde 3-phosphate + Pyruvate (R05605, EC 4.1.2.14). Catalysed by 2-dehydro-3-deoxyphosphogluconate aldolase / (4S)-4-hydroxy-2-oxoglutarate aldolase: eda (ABRZ00_02200).

Further reactions:
D-Fructose 1,6-bisphosphate <=> D-Glyceraldehyde 3-phosphate. D-Fructose 1,6-bisphosphate <=> Glycerone phosphate + D-Glyceraldehyde 3-phosphate (R01068, EC 4.1.2.13). Catalysed by fructose-bisphosphate aldolase, class II: fba (ABRZ00_08850).
D-Ribose 5-phosphate <=> 5-Phospho-alpha-D-ribose 1-diphosphate. ATP + D-Ribose 5-phosphate <=> AMP + 5-Phospho-alpha-D-ribose 1-diphosphate (R01049, EC 2.7.6.1). Catalysed by ribose-phosphate pyrophosphokinase: ABRZ00_07900.
2-Dehydro-3-deoxy-D-gluconate => 2-Dehydro-3-deoxy-6-phospho-D-gluconate. ATP + 2-Dehydro-3-deoxy-D-gluconate <=> ADP + 2-Dehydro-3-deoxy-6-phospho-D-gluconate (R01541, EC 2.7.1.45). Catalysed by 2-dehydro-3-deoxygluconokinase: ABRZ00_02210.
6-Phospho-D-gluconate => 6-Phospho-2-dehydro-D-gluconate. 6-Phospho-D-gluconate + NAD+ <=> 6-Phospho-2-dehydro-D-gluconate + NADH + H+ (R02032, EC 1.1.1.43). Catalysed by phosphogluconate 2-dehydrogenase: ABRZ00_02205.
6-Phospho-D-gluconate => 6-Phospho-2-dehydro-D-gluconate. 6-Phospho-D-gluconate + NADP+ <=> 6-Phospho-2-dehydro-D-gluconate + NADPH + H+ (R02034, EC 1.1.1.43). Catalysed by phosphogluconate 2-dehydrogenase: ABRZ00_02205.
D-Fructose 1,6-bisphosphate => D-Fructose 6-phosphate. D-Fructose 1,6-bisphosphate + H2O <=> D-Fructose 6-phosphate + Orthophosphate (R00762, EC 3.1.3.11). Catalysed by fructose-1,6-bisphosphatase I: ABRZ00_10370.
alpha-D-Glucose 6-phosphate <=> beta-D-Fructose 6-phosphate (R02740, EC 5.3.1.9). Catalysed by glucose-6-phosphate isomerase: pgi.
D-Gluconic acid => 6-Phospho-D-gluconate. ATP + D-Gluconic acid <=> ADP + 6-Phospho-D-gluconate (R01737, EC 2.7.1.12). Catalysed by gluconokinase: ABRZ00_04935.
D-Gluconic acid => 2-Keto-D-gluconic acid. D-Gluconic acid + FAD <=> 2-Keto-D-gluconic acid + FADH2 (R01741, EC 1.1.99.3). Catalysed by gluconate 2-dehydrogenase alpha chain: ABRZ00_01230; gluconate 2-dehydrogenase gamma chain: ABRZ00_01225.
D-Glycerate => 2-Phospho-D-glycerate. D-Glycerate + ATP <=> 2-Phospho-D-glycerate + ADP (R08572, EC 2.7.1.165). Catalysed by glycerate 2-kinase: ABRZ00_05095.
D-Ribose <=> D-Ribose 5-phosphate. ATP + D-Ribose <=> ADP + D-Ribose 5-phosphate (R01051, EC 2.7.1.15). Catalysed by ribokinase: ABRZ00_13915.
alpha-D-Ribose 1-phosphate <=> D-Ribose 5-phosphate (R01057, EC 5.4.2.2). Catalysed by phosphomannomutase / phosphoglucomutase: ABRZ00_07860.
Deoxyribose <=> 2-Deoxy-D-ribose 5-phosphate. 2-Deoxy-D-ribose 5-phosphate + ADP <=> Deoxyribose + ATP (R02750, EC 2.7.1.15). Catalysed by ribokinase: ABRZ00_13915.
D-Glucose => D-Glucono-1,5-lactone. D-Glucose + Ubiquinone <=> D-Glucono-1,5-lactone + Ubiquinol (R06620, EC 1.1.5.2). Catalysed by quinoprotein glucose dehydrogenase: ABRZ00_11205.

Modules complete in this genome:
PRPP biosynthesis, ribose-5P => PRPP (M00005)
Pentose phosphate pathway, non-oxidative phase, fructose-6P => ribose-5P (M00007)
